MapMan bin: Cell wall organisation > callose
Species: Glycine max
Database: MapMan bin assignment (MapMan store resource 533)
Identifier: 21.7
Parent bin: Cell wall organisation
Child terms with annotated genes: Cell wall organisation > callose > callose synthase (22); Cell wall organisation > callose > regulatory beta-1,3 glucanase (pdBG) (14); Cell wall organisation > callose > regulatory beta-1,3 glucanase (BG_ppap) (1)

Cell wall organisation > callose > callose synthase (22):
LOC100784105 LOC100787540 glyma.08g156800 glyma.08g308200 glyma.04g213100 LOC100815000 LOC100778380 LOC100777209 LOC100780527 LOC100777959 LOC100809371 LOC100786527 LOC100799445 LOC100806685 LOC100813410 LOC100812250 glyma.13g261000 LOC100808120 glyma.05g191600 glyma.06g153100 LOC100801607 LOC100811473

Cell wall organisation > callose > regulatory beta-1,3 glucanase (pdBG) (14):
- LOC100804152 (glucan endo-1,3-beta-glucosidase 2)
- LOC100778217 (glucan endo-1,3-beta-glucosidase 3)
- LOC100784409 (glucan endo-1,3-beta-glucosidase 4)
- LOC100810169 (glucan endo-1,3-beta-glucosidase 3)
- LOC100802135 (glucan endo-1,3-beta-glucosidase 4)
- LOC100811077 (glucan endo-1,3-beta-glucosidase 2)
- LOC100776067 (glucan endo-1,3-beta-glucosidase 1)
- LOC100820015 (glucan endo-1,3-beta-glucosidase 3)
- LOC100789267 (glucan endo-1,3-beta-glucosidase 3)
- LOC100781095 (glucan endo-1,3-beta-glucosidase 1)
- LOC100786558 (glucan endo-1,3-beta-glucosidase 4)
- LOC100792634 (glucan endo-1,3-beta-glucosidase 2)
- LOC100799965 (glucan endo-1,3-beta-glucosidase 2)
- LOC100779131 (glucan endo-1,3-beta-glucosidase 4)

Cell wall organisation > callose > regulatory beta-1,3 glucanase (BG_ppap) (1):
LOC100808209
